Protein homeostasis > protein quality control > ribosome-associated chaperone activities > co-chaperone (ZRF)
Chenopodium quinoa, MapMan bin assignment (PLAZA 5.0)

Identifier: 19.1.2.3
Parent bin: Protein homeostasis > protein quality control > ribosome-associated chaperone activities

Genes assigned to this bin (2):
- AUR62018932
- AUR62027776
